Pathway: Valine, leucine and isoleucine degradation - Saccharibacillus brassicae
KEGG pathway saca00280
Organism: Saccharibacillus brassicae (Prokaryotes > Bacteria > Bacilli > Saccharibacillus)
Derived from the reference map by orthology, which does not show that the pathway is active here.
Class: Metabolism > Amino acid metabolism

Reactions:
- L-Leucine <=> 4-Methyl-2-oxopentanoate. L-Leucine + 2-Oxoglutarate <=> 4-Methyl-2-oxopentanoate + L-Glutamate (R01090, EC 2.6.1.42). Catalysed by branched-chain amino acid aminotransferase: FFV09_11380.
- 4-Methyl-2-oxopentanoate + Thiamin diphosphate => 3-Methyl-1-hydroxybutyl-ThPP. 4-Methyl-2-oxopentanoate + Thiamin diphosphate <=> 3-Methyl-1-hydroxybutyl-ThPP + CO2 (R07601, EC 1.2.4.4). Catalysed by 2-oxoisovalerate dehydrogenase E1 component subunit alpha: FFV09_01075; 2-oxoisovalerate dehydrogenase E1 component subunit beta: FFV09_01070.
- 3-Methyl-1-hydroxybutyl-ThPP + Enzyme N6-(lipoyl)lysine <=> [Dihydrolipoyllysine-residue (2-methylpropanoyl)transferase] S-(3-methylbutanoyl)dihydrolipoyllysine + Thiamin diphosphate (R07602, EC 1.2.4.4). Catalysed by 2-oxoisovalerate dehydrogenase E1 component subunit alpha: FFV09_01075; 2-oxoisovalerate dehydrogenase E1 component subunit beta: FFV09_01070.
- [Dihydrolipoyllysine-residue (2-methylpropanoyl)transferase] S-(3-methylbutanoyl)dihydrolipoyllysine => 3-Methylbutanoyl-CoA + Enzyme N6-(dihydrolipoyl)lysine. 3-Methylbutanoyl-CoA + Enzyme N6-(dihydrolipoyl)lysine <=> CoA + [Dihydrolipoyllysine-residue (2-methylpropanoyl)transferase] S-(3-methylbutanoyl)dihydrolipoyllysine (R04097, EC 2.3.1.168). Catalysed by 2-oxoisovalerate dehydrogenase E2 component (dihydrolipoyl transacylase): FFV09_01065.
- Enzyme N6-(dihydrolipoyl)lysine => Enzyme N6-(lipoyl)lysine. Enzyme N6-(dihydrolipoyl)lysine + NAD+ <=> Enzyme N6-(lipoyl)lysine + NADH + H+ (R07618, EC 1.8.1.4). Catalysed by dihydrolipoyl dehydrogenase: lpdA (FFV09_01080), lpdA (FFV09_22570).
- 3-Methyl-2-oxobutanoic acid + Thiamin diphosphate => 2-Methyl-1-hydroxypropyl-ThPP. 3-Methyl-2-oxobutanoic acid + Thiamin diphosphate <=> 2-Methyl-1-hydroxypropyl-ThPP + CO2 (R07599, EC 1.2.4.4). Catalysed by 2-oxoisovalerate dehydrogenase E1 component subunit alpha: FFV09_01075; 2-oxoisovalerate dehydrogenase E1 component subunit beta: FFV09_01070.
- 2-Methyl-1-hydroxypropyl-ThPP + Enzyme N6-(lipoyl)lysine <=> [Dihydrolipoyllysine-residue (2-methylpropanoyl)transferase] S-(2-methylpropanoyl)dihydrolipoyllysine + Thiamin diphosphate (R07600, EC 1.2.4.4). Catalysed by 2-oxoisovalerate dehydrogenase E1 component subunit alpha: FFV09_01075; 2-oxoisovalerate dehydrogenase E1 component subunit beta: FFV09_01070.
- (S)-3-Methyl-2-oxopentanoic acid + Thiamin diphosphate => 2-Methyl-1-hydroxybutyl-ThPP. (S)-3-Methyl-2-oxopentanoic acid + Thiamin diphosphate <=> 2-Methyl-1-hydroxybutyl-ThPP + CO2 (R07603, EC 1.2.4.4). Catalysed by 2-oxoisovalerate dehydrogenase E1 component subunit alpha: FFV09_01075; 2-oxoisovalerate dehydrogenase E1 component subunit beta: FFV09_01070.
- Enzyme N6-(lipoyl)lysine + 2-Methyl-1-hydroxybutyl-ThPP => [Dihydrolipoyllysine-residue (2-methylpropanoyl)transferase] S-(2-methylbutanoyl)dihydrolipoyllysine + Thiamin diphosphate. 2-Methyl-1-hydroxybutyl-ThPP + Enzyme N6-(lipoyl)lysine <=> [Dihydrolipoyllysine-residue (2-methylpropanoyl)transferase] S-(2-methylbutanoyl)dihydrolipoyllysine + Thiamin diphosphate (R07604, EC 1.2.4.4). Catalysed by 2-oxoisovalerate dehydrogenase E1 component subunit alpha: FFV09_01075; 2-oxoisovalerate dehydrogenase E1 component subunit beta: FFV09_01070.
- [Dihydrolipoyllysine-residue (2-methylpropanoyl)transferase] S-(2-methylbutanoyl)dihydrolipoyllysine => (S)-2-Methylbutanoyl-CoA + Enzyme N6-(dihydrolipoyl)lysine. (S)-2-Methylbutanoyl-CoA + Enzyme N6-(dihydrolipoyl)lysine <=> CoA + [Dihydrolipoyllysine-residue (2-methylpropanoyl)transferase] S-(2-methylbutanoyl)dihydrolipoyllysine (R03174, EC 2.3.1.168). Catalysed by 2-oxoisovalerate dehydrogenase E2 component (dihydrolipoyl transacylase): FFV09_01065.
- [Dihydrolipoyllysine-residue (2-methylpropanoyl)transferase] S-(2-methylpropanoyl)dihydrolipoyllysine => 2-Methylpropanoyl-CoA + Enzyme N6-(dihydrolipoyl)lysine. 2-Methylpropanoyl-CoA + Enzyme N6-(dihydrolipoyl)lysine <=> CoA + [Dihydrolipoyllysine-residue (2-methylpropanoyl)transferase] S-(2-methylpropanoyl)dihydrolipoyllysine (R02662, EC 2.3.1.168). Catalysed by 2-oxoisovalerate dehydrogenase E2 component (dihydrolipoyl transacylase): FFV09_01065.
- (S)-3-Hydroxyisobutyrate <=> (S)-Methylmalonate semialdehyde. (S)-3-Hydroxyisobutyrate + NAD+ <=> (S)-Methylmalonate semialdehyde + NADH + H+ (R05066, EC 1.1.1.31). Catalysed by 3-hydroxyisobutyrate dehydrogenase: FFV09_18815.
- (S)-Methylmalonate semialdehyde => Methylmalonate. (S)-Methylmalonate semialdehyde + NAD+ + H2O <=> Methylmalonate + NADH + H+ (R03869, EC 1.2.1.3). Catalysed by aldehyde dehydrogenase (NAD+): FFV09_04990, FFV09_16685, FFV09_21510.
- L-Valine <=> 3-Methyl-2-oxobutanoic acid. L-Valine + 2-Oxoglutarate <=> 3-Methyl-2-oxobutanoic acid + L-Glutamate (R01214, EC 2.6.1.42). Catalysed by branched-chain amino acid aminotransferase: FFV09_11380.
- (R)-3-Amino-2-methylpropanoate <=> 2-Methyl-3-oxopropanoate. (R)-3-Amino-2-methylpropanoate + Pyruvate <=> 2-Methyl-3-oxopropanoate + L-Alanine (R02050, EC 2.6.1.40). Catalysed by alanine-glyoxylate transaminase / (R)-3-amino-2-methylpropionate-pyruvate transaminase: FFV09_13600.
- 2-Methyl-3-oxopropanoate => Propanoyl-CoA. 2-Methyl-3-oxopropanoate + CoA + NAD+ <=> Propanoyl-CoA + CO2 + NADH + H+ (R00922, EC 1.2.1.27). Catalysed by malonate-semialdehyde dehydrogenase (acetylating) / methylmalonate-semialdehyde dehydrogenase: FFV09_05810.
- L-Isoleucine <=> (S)-3-Methyl-2-oxopentanoic acid. L-Isoleucine + 2-Oxoglutarate <=> (S)-3-Methyl-2-oxopentanoic acid + L-Glutamate (R02199, EC 2.6.1.42). Catalysed by branched-chain amino acid aminotransferase: FFV09_11380.

Other genes on the map:
- FFV09_03910: NAD(P)-dependent oxidoreductase
- FFV09_22200: 3-hydroxyacyl-CoA dehydrogenase [K00074; EC 1.1.1.157]
